# 479964 targets

Organism: Arabidopsis lyrata
Source: PlantRegMap
Method: promoter scan with the factor's binding motif, no further support

Genes with the motif in their promoter (389):
311398, 311587, 312583, 313192, 313324, 314186, 314555, 315436, 315683, 316127, 316947, 317277, 319921, 320706, 320802, 321717, 324227, 324763, 324764, 325441, 327396, 328472, 329091, 329973, 330172,
330871, 331851, 332081, 333566, 335233, 336158, 337025, 338397, 339218, 339621, 340907, 342019, 342045, 342454, 342914, 343054, 343789, 344468, 344979, 346041, 346068, 349389, 349656, 351368, 351979,
352061, 352250, 353309, 354208, 355070, 355139, 355725, 356337, 357630, 359482, 470048, 470177, 470263, 470452, 470453, 470522, 470965, 471065, 471093, 471136, 471234, 471244, 471268, 471458, 471504,
471517, 471808, 471810, 471811, 471927, 471947, 472363, 472389, 472405, 472444, 472563, 472573, 472781, 472896, 473309, 473561, 473932, 474191, 474417, 474672, 475178, 476109, 476133, 476277, 476340,
476515, 476797, 476800, 476926, 477147, 477163, 477193, 477224, 477286, 477359, 477839, 478159, 478302, 478600, 479517, 479675, 479778, 479832, 479878, 480223, 480586, 480589, 480767, 480864, 481377,
481606, 481858, 481866, 482124, 482195, 482258, 482541, 482885, 483427, 483474, 483579, 483588, 483883, 483969, 484377, 484403, 484412, 484429, 484430, 484888, 485313, 485863, 485946, 486363, 486544,
486928, 487058, 487186, 487475, 487868, 487936, 488062, 488063, 488093, 488129, 488185, 488523, 488928, 488978, 489379, 489762, 489783, 489792, 489807, 489815, 489940, 490906, 491085, 491143, 491706,
491816, 491865, 492020, 492097, 492124, 492500, 492606, 492777, 492955, 493125, 493718, 494047, 494170, 494266, 494326, 494357, 494809, 495328, 495334, 495386, 495412, 495890, 495929, 495943, 496483,
496634, 496691, 496810, 496832, 496957, 497300, 497521, 887507, 887747, 887783, 890262, 890781, 891298, 891351, 891481, 893447, 894335, 894413, 894849, 895302, 895324, 896503, 896848, 897123, 897167,
897265, 897983, 898803, 899151, 899838, 900111, 900393, 900664, 900682, 901551, 902410, 902826, 904450, 904747, 905449, 905498, 906135, 906176, 906202, 906633, 907125, 907699, 907832, 908289, 908725,
910258, 911029, 912289, 913598, 914329, 914811, 915296, 915597, 915648, 916249, 916295, 916304, 916354, 916985, 917326, 918538, 918832, 918993, 919222, 919366, 919727, 920108, 920143, 920224, 921192,
921417, 921735, 922535, 922543, 922911, 923878, 923999, 924060, 924089, 924591, 925011, 925746, 925795, 926128, 926438, 926439, 927453, 927965, 928251, 928539, 928554, 929085, 929122, 929255, 929953,
930298, 930349, 930357, 930412, 930445, 930483, 930547, 930548, 930907, 930916, 931052, 931491, 931668, 931786, 932726, 932846, 932946, 932962, 933013, 933420, 933422, 933695, 933737, 933831, 933903,
934215, 934858, 935521, 935780, 936475, 936812, 937285, 937580, 937932, 937968, 938158, 938263, 938351, 938385, 938567, 938591, 938635, 938734, 939838, 939867, 940058, 940321, 940557, 940682, 941896,
942149, 942252, 942361, 942368, 942490, 943629, 943784, 943979, 944170, 944758, 946184, 946604, 946699, 946858, 947059, 947095, 947213, 947290, 947291, 947469, 947863, 948116, 948204, 948245, 948998,
949184, 949194, 949601, 949816, 950009, 950055, 950552, 950966, 951425, 951821, 952048, 952082, 952301, 952328
